Propanoate metabolism in Pseudoxanthomonas mexicana CCH9 G4
Subsystem of AGORA2 Pseudoxanthomonas mexicana CCH9 G4, a genome-scale metabolic model of Pseudoxanthomonas mexicana CCH9 G4, version 2.01. It holds 8 reactions and 8 genes.
Reactions are grouped by the subsystem they have in other AGORA2 strains.

- Acetoacetate + ATP + Coenzyme A => Acetoacetyl-CoA + AMP + Diphosphate in the cytoplasm. Acetoacetyl Coenzyme A:Acetate Coa-Transferase (EC 6.2.1.16), encoded by unknown gene and (AX730_RS02890 or AX730_RS05725). Rhea 16120; KEGG R01357; MetaNetX MNXR95136.
- ATP + Coenzyme A + Propionate => ADP + hydrogenphosphate + Propanoyl-CoA in the cytoplasm. Acetate Coenzyme A Ligase (ADP-Forming) (EC 6.2.1.13), encoded by AX730_RS04045 and AX730_RS06355. MetaNetX MNXR95221.
- Water + Oxaloacetate + Propanoyl-CoA => 2-methylcitrate(3-) + Coenzyme A + proton in the cytoplasm. 2-Methylcitrate Synthase (EC 2.3.3.5), encoded by AX730_RS04025. Rhea 23783; KEGG R00931; MetaNetX MNXR101417.
- 2-methylcitrate(3-) => (Z)-but-2-ene-1,2,3-tricarboxylate + Water in the cytoplasm. 2-methylcitrate dehydratase (EC 4.2.1.79), encoded by AX730_RS16320. MetaNetX MNXR33677.
- (Z)-but-2-ene-1,2,3-tricarboxylate + Water => (2S,3R)-3-hydroxybutane-1,2,3-tricarboxylate in the cytoplasm. 2-methylisocitrate dehydratase (EC 4.2.1.99), no gene assigned.
- (2S,3R)-3-hydroxybutane-1,2,3-tricarboxylate <=> Pyruvate + Succinate in the cytoplasm. methylisocitrate lyase (EC 4.1.3.30), encoded by AX730_RS04030. MetaNetX MNXR3442.
- ATP + Coenzyme A + Propionate => AMP + Propanoyl-CoA + Diphosphate in the cytoplasm. Acetyl Coenzyme A Synthase (Propionate) (EC 6.2.1.17), encoded by AX730_RS04045. MetaNetX MNXR95222.
- Succinyl-CoA <=> (R)-methylmalonyl-CoA(5-) in the cytoplasm. Methylmalonyl-CoA mutase (EC 5.4.99.2), encoded by AX730_RS10910. MetaNetX MNXR3604.